MapMan bin: Coenzyme metabolism > NAD/NADP biosynthesis > Preiss-Handler salvage pathway > nicotinamidase (NIC)
Species: Musa acuminata
Database: MapMan bin assignment (PLAZA 5.0)
Identifier: 7.9.2.1
Parent bin: Coenzyme metabolism > NAD/NADP biosynthesis > Preiss-Handler salvage pathway

Genes assigned to this bin (2):
- Ma06_g13940
- Ma08_g13250
